One subsystem of Gut microbiome atlas model msp_1239, a genome-scale metabolic model of unclassified Christensenellaceae-Catabacteriaceae (metagenomic species pangenome msp_1239): 4 reactions.
The model file names no subsystems; reactions are grouped by the subsystem or pathway that their identifiers have in BiGG, VMH, KEGG or MetaCyc, so a group may be only a fragment of its pathway.

reaction | equation | compartment | EC | gene rule | PMID
ATP:riboflavin 5'-phosphotransferase | ATP + Riboflavin => ADP + FMN | cytosol | 2.7.1.26 | - | -
FAD nucleotidohydrolase | AMP + FMN => H2O + FAD | cytosol | 3.6.1.9, 3.6.1.18 | - | -
ATP:FMN adenylyltransferase | ATP + FMN => PPi + FAD | cytosol | 2.7.7.2 | - | -
pyrimidine phosphatase | H2O + 5-Amino-6--5-phosphoribitylaminouracil => Phosphate + H+ + 4--1-D-Ribitylamino-5-aminouracil | cytosol | 3.1.3.- | - | -

Subsystem: Riboflavin metabolism